A KEGG organism pathway
Organism: Myroides albus (Prokaryotes > Bacteria > Bacteroidota > Myroides)
The steps and any description are KEGG's general ones. This genome's genes are matched to them by orthology.

Interactions and regulation (reference wiring, genes placed by orthology)
- Key: -> activation, -| inhibition, => induced expression, =| repressed expression, --- binding, -+- dissociation, ..> indirect effect, -/- lost interaction, ... state change.
- Orthophosphate is linked to NWE55_00110 [phoR]/NWE55_08425 [phoR] (relation type not given)
- NWE55_00110 [phoR]/NWE55_08425 [phoR] -> NWE55_08420 [phoB1] (phosphorylation)

Genes
- NWE55_00110: HAMP domain-containing histidine kinase [K07636; EC 2.7.13.3]
- NWE55_08425: ATP-binding protein [K07636; EC 2.7.13.3]
- NWE55_08420: response regulator transcription factor [K07658]
- NWE55_13865: TolC family protein [K07796]
- NWE55_13860: efflux RND transporter periplasmic adaptor subunit [K07798]
- NWE55_13870: efflux RND transporter permease subunit [K07787]
- dnaA (NWE55_12940): chromosomal replication initiator protein DnaA [K02313]
- NWE55_15450: glutamine synthetase III [K01915; EC 6.3.1.2]
- NWE55_02450: sigma-54 dependent transcriptional regulator [K07713]
- NWE55_03025: acetyl-CoA C-acyltransferase [K00626; EC 2.3.1.9]
- rpoN (NWE55_09560): RNA polymerase factor sigma-54 [K03092]
- glsA (NWE55_02910): glutaminase A [K01425; EC 3.5.1.2]
- ccoN (NWE55_10915): cytochrome-c oxidase, cbb3-type subunit I [K15862; EC 7.1.1.9]
- NWE55_10920: CcoQ/FixQ family Cbb3-type cytochrome c oxidase assembly chaperone [K00407]
- NWE55_10925: c-type cytochrome [K00406]
- NWE55_08500: TolC family protein [K12340]
- NWE55_09400: TolC family protein [K12340]
- NWE55_09760: TolC family protein [K12340]
- NWE55_11590: TolC family protein [K12340]
- NWE55_15140: TolC family protein [K12340]
- NWE55_03545: polysaccharide biosynthesis/export family protein [K01991]
- NWE55_12935: low molecular weight phosphotyrosine protein phosphatase [K25307; EC 3.1.3.48]
- NWE55_03550: polysaccharide biosynthesis tyrosine autokinase [K16692; EC 2.7.10.3]
- wecB (NWE55_13235): UDP-N-acetylglucosamine 2-epimerase (non-hydrolyzing) [K01791; EC 5.1.3.14]
- NWE55_13430: sigma-70 family RNA polymerase sigma factor [K23514]

Name of this pathway: Two-component system - Myroides albus
KEGG pathway mals02020
Class: Environmental Information Processing > Signal transduction
